Chloroalkane and chloroalkene degradation - Carboxydocella thermautotrophica
KEGG pathway cthm00625
Organism: Carboxydocella thermautotrophica (Prokaryotes > Bacteria > Clostridia > Carboxydocella)
Projected from a reference pathway through KEGG orthologs, so not all of it need apply to this organism.
Only part of this genome's gene assignments is listed here.
Class: Metabolism > Xenobiotics biodegradation and metabolism

Reactions
* trans-3-Chloro-2-propene-1-ol => trans-3-Chloroallyl aldehyde. trans-3-Chloro-2-propene-1-ol + NAD+ <=> trans-3-Chloroallyl aldehyde + NADH + H+ (R05233, EC 1.1.1.1). Catalysed by alcohol dehydrogenase: CFE_2340.
* cis-3-Chloro-2-propene-1-ol => cis-3-Chloroallyl aldehyde. cis-3-Chloro-2-propene-1-ol + NAD+ <=> cis-3-Chloroallyl aldehyde + NADH + H+ (R05234, EC 1.1.1.1). Catalysed by alcohol dehydrogenase: CFE_2340.
* Acetylene => Ethylene. Acetylene + Reduced ferredoxin + 2 H+ + ATP + H2O <=> Ethylene + Oxidized ferredoxin + ADP + Orthophosphate (R05496, EC 1.18.6.1). Catalysed by nitrogenase molybdenum-iron protein alpha chain: CFE_2294; nitrogenase iron protein NifH: CFE_2295; nitrogenase molybdenum-iron protein beta chain: CFE_2293.
